Gluconeogenesis in Carnobacterium maltaromaticum LMA28

Class: Carbohydrate biosynthesis. Proteins placed by automatic annotation (unreviewed entries).

Member: fructose-bisphosphatase (EC 3.1.3.11). Genes: fbp (BN424_890, K8E2U3)
  beta-D-fructose 1,6-bisphosphate + H2O = beta-D-fructose 6-phosphate + phosphate [RHEA:11064]
Member: glucose-6-phosphate isomerase (EC 5.3.1.9). Genes: pgi (BN424_1028, K8E2U9)
  alpha-D-glucose 6-phosphate = beta-D-fructose 6-phosphate [RHEA:11816]
Member: triose-phosphate isomerase (EC 5.3.1.1). Genes: tpiA (BN424_2691, K8E5X0)
  D-glyceraldehyde 3-phosphate = dihydroxyacetone phosphate [RHEA:18585]
Member: L-serine ammonia-lyase (EC 4.3.1.17). Genes: sdaAB (BN424_1468, K8E3T5)
  L-serine = pyruvate + NH4(+) [RHEA:19169]
